One subsystem of Gut microbiome atlas model msp_0953, a genome-scale metabolic model of unclassified Gemmiger (metagenomic species pangenome msp_0953): 10 reactions.
The model file names no subsystems; reactions are grouped by the subsystem or pathway that their identifiers have in BiGG, VMH, KEGG or MetaCyc, so a group may be only a fragment of its pathway.

1. 5'-deoxy-5-fluorocytidine aminohydrolase, EC 3.5.4.5
   NH3 + Doxifluridine → H2O + H+ + 5'-Deoxy-5-fluorocytidine  (cytosol)

2. 5,6-dihydro-5-fluorouracil amidohydrolase, EC 3.5.2.2
   H2O + 5-Fluorodihydrouracil → H+ + 2-Fluoro-3-ureidopropionic acid  (cytosol)

3. 5-fluorouridine monophosphate:diphosphate, EC 2.4.2.10
   PRPP + 5-FU → PPi + 5-Fluorouridine monophosphate  (cytosol)

4. ATP:5-fluorouridine 5'-phosphotransferase, EC 2.7.1.48
   ATP + 5-Fluorouridine ⇌ ADP + 5-Fluorouridine monophosphate  (cytosol)

5. ATP:5-fluorodeoxyuridine 5'-phosphotransferase, EC 2.7.1.21
   ATP + Floxuridine → ADP + 5-Fluorodeoxyuridine monophosphate  (cytosol)

6. 6-thioinosine 5'-monophosphate:diphosphate, EC 2.4.2.8
   PRPP + Mercaptopurine ⇌ PPi + 6-Thioinosine 5'-monophosphate  (cytosol)

7. 6-thioinosine 5'-monophosphate:NAD+ oxidoreductase, EC 1.1.1.205
   H2O + NAD + 6-Thioinosine 5'-monophosphate ⇌ NADH + H+ + 6-Thioxanthine 5'-monophosphate  (cytosol)

8. 6-methylthiopurine 5'-monophosphate ribonucleotide:diphosphate, EC 2.4.2.8
   PRPP + 6-Methylmercaptopurine → PPi + 6-Methylthioinosine-5'-monophosphate  (cytosol)

9. 6-thioguanosine monophosphate:diphosphate, EC 2.4.2.8
   PRPP + Thioguanine ⇌ PPi + 6-Thioguanosine monophosphate  (cytosol)

10. 6-thioxanthine 5'-monophosphate:L-glutamine amido-ligase, EC 6.3.5.2
   PPi + AMP + L-Glutamate + H+ + 6-Thioguanosine monophosphate → H2O + ATP + L-Glutamine + 6-Thioxanthine 5'-monophosphate  (cytosol)

Subsystem: Drug metabolism - other enzymes